Pentose phosphate pathway in Kangiella koreensis DSM 16069

Class: Carbohydrate degradation. Proteins placed by automatic annotation (unreviewed entries).

Sub-pathway: D-ribose 5-phosphate from D-ribulose 5-phosphate (non-oxidative stage)
Step 1 of 1: ribose-5-phosphate isomerase (EC 5.3.1.6). Genes: rpiA (Kkor_2473, C7R992)
  aldehydo-D-ribose 5-phosphate = D-ribulose 5-phosphate [RHEA:14657]
